# Fatty acid degradation - Ignisphaera aggregans
KEGG pathway iag00071
Organism: Ignisphaera aggregans (Prokaryotes > Archaea > Thermoproteota > Ignisphaera)
Projected from a reference pathway through KEGG orthologs, so not all of it need apply to this organism.
Class: Metabolism > Lipid metabolism

Reactions:
- 3-Oxohexanoyl-CoA <=> Butanoyl-CoA + Acetyl-CoA. Acetyl-CoA + Butanoyl-CoA <=> CoA + 3-Oxohexanoyl-CoA (R01177, EC 2.3.1.9). Catalysed by acetyl-CoA C-acetyltransferase: Igag_0448.
- Acetoacetyl-CoA <=> Acetyl-CoA. 2 Acetyl-CoA <=> CoA + Acetoacetyl-CoA (R00238, EC 2.3.1.9). Catalysed by acetyl-CoA C-acetyltransferase: Igag_0448.
- Primary alcohol <=> Aldehyde. Primary alcohol + NAD+ <=> Aldehyde + NADH + H+ (R00623, EC 1.1.1.1). Catalysed by alcohol dehydrogenase, propanol-preferring: Igag_1026.
